Organism: Roseivivax isoporae LMG 25204. Proteins placed by automatic annotation (unreviewed entries).

Member: ferredoxin:protochlorophyllide reductase (ATP-dependent) (EC 1.3.7.7). Genes: chlL (RISW2_22525, X7F9T5), bchB (RISW2_22515, X7FA30), bchN (RISW2_22510, X7FC90)
  chlorophyllide a + oxidized 2[4Fe-4S]-[ferredoxin] + 2 ADP + 2 phosphate = protochlorophyllide a + reduced 2[4Fe-4S]-[ferredoxin] + 2 ATP + 2 H2O [RHEA:28202]
Member: magnesium-protoporphyrin IX monomethyl ester (oxidative) cyclase (EC 1.14.13.81). Genes: acsF (RISW2_22560, X7FC97)
  Mg-protoporphyrin IX 13-monomethyl ester + 3 NADPH + 3 O2 + 2 H(+) = 3,8-divinyl protochlorophyllide a + 3 NADP(+) + 5 H2O [RHEA:33235]

Pathway: bacteriochlorophyll biosynthesis (light-independent) (porphyrin-containing compound metabolism) in Roseivivax isoporae LMG 25204.
